Pentose phosphate pathway in Vallitalea guaymasensis

Class: Carbohydrate degradation. Proteins placed by automatic annotation (unreviewed entries).

Sub-pathway: D-glyceraldehyde 3-phosphate and beta-D-fructose 6-phosphate from D-ribose 5-phosphate and D-xylulose 5-phosphate (non-oxidative stage)
Step 2 of 3: transaldolase (EC 2.2.1.2). Genes: fsa (HYG85_01525, A0A8J8M7I7)
  D-sedoheptulose 7-phosphate + D-glyceraldehyde 3-phosphate = D-erythrose 4-phosphate + beta-D-fructose 6-phosphate [RHEA:17053]
